A KEGG organism pathway
Organism: Mycteria americana (wood stork) (Eukaryotes > Animals > Birds > other Neoaves)
The steps and any description are KEGG's general ones. This genome's genes are matched to them by orthology.
Only part of this genome's gene assignments is listed here.

Reactions:
- L-Cysteine => 3-Sulfino-L-alanine. L-Cysteine + Oxygen <=> 3-Sulfino-L-alanine (R00893, EC 1.13.11.20). Catalysed by cysteine dioxygenase: CDO1 (142422091).
- L-Cysteate => Taurine. L-Cysteate <=> Taurine + CO2 (R01682, EC 4.1.1.15). Catalysed by glutamate decarboxylase: GAD2 (142406572), GAD1 (142414433).
- Taurine => 5-L-Glutamyl-taurine. (5-L-Glutamyl)-peptide + Taurine <=> Peptide + 5-L-Glutamyl-taurine (R01687, EC 2.3.2.2). Catalysed by gamma-glutamyltranspeptidase / glutathione hydrolase: GGT7 (142416980); gamma-glutamyltranspeptidase / glutathione hydrolase / leukotriene-C4 hydrolase: GGT1 (142416444), GGT5 (142416609).
- Taurine => Taurocholate. Choloyl-CoA + Taurine <=> CoA + Taurocholate (R03720, EC 2.3.1.65). Catalysed by bile acid-CoA:amino acid N-acyltransferase: 142410003.
- 3-Sulfino-L-alanine => Hypotaurine. 3-Sulfino-L-alanine <=> Hypotaurine + CO2 (R02466, EC 4.1.1.15). Catalysed by glutamate decarboxylase: GAD2, GAD1.
- Cysteamine => Hypotaurine. Cysteamine + Oxygen <=> Hypotaurine (R02467, EC 1.13.11.19). Catalysed by cysteamine dioxygenase: ADO (142411410).

Name of this pathway: Taurine and hypotaurine metabolism - Mycteria americana (wood stork)
KEGG pathway mame00430
Class: Metabolism > Metabolism of other amino acids
